L-proline biosynthesis in Duganella phyllosphaerae

Class: Amino-acid biosynthesis. Proteins placed by automatic annotation (unreviewed entries).

Sub-pathway: L-glutamate 5-semialdehyde from L-glutamate
Step 1 of 2: glutamate 5-kinase (EC 2.7.2.11). Genes: proB (DUPY_01560, A0A1E7X7P9)
  L-glutamate + ATP = L-glutamyl 5-phosphate + ADP [RHEA:14877]
Step 2 of 2: glutamate-5-semialdehyde dehydrogenase (EC 1.2.1.41). Genes: proA (DUPY_29850, A0A1E7WJ89)
  L-glutamate 5-semialdehyde + phosphate + NADP(+) = L-glutamyl 5-phosphate + NADPH + H(+) [RHEA:19541]

Sub-pathway: L-proline from L-glutamate 5-semialdehyde
Step 1 of 1: pyrroline-5-carboxylate reductase (EC 1.5.1.2). Genes: proC (DUPY_31550, A0A1E7WIX6)
  L-proline + NAD(+) = (S)-1-pyrroline-5-carboxylate + NADH + 2 H(+) [RHEA:14105]
  L-proline + NADP(+) = (S)-1-pyrroline-5-carboxylate + NADPH + 2 H(+) [RHEA:14109]
